Pantothenate and CoA biosynthesis - Neisseria wadsworthii
KEGG pathway nwd00770
Organism: Neisseria wadsworthii (Prokaryotes > Bacteria > Betaproteobacteria > Neisseria)
Projected from a reference pathway through KEGG orthologs, so not all of it need apply to this organism.
Class: Metabolism > Metabolism of cofactors and vitamins

[Coenzyme A biosynthesis, pantothenate => CoA (module M00120, complete in this genome)]
Step 1: Pantothenate => D-4'-Phosphopantothenate. ATP + Pantothenate <=> ADP + D-4'-Phosphopantothenate (R03018, EC 2.7.1.33). Catalysed by biotin---[acetyl-CoA-carboxylase] ligase / type III pantothenate kinase: H3L96_11495.
Step 2: D-4'-Phosphopantothenate => (R)-4'-Phosphopantothenoyl-L-cysteine. CTP + D-4'-Phosphopantothenate + L-Cysteine <=> CMP + Diphosphate + (R)-4'-Phosphopantothenoyl-L-cysteine (R04231, EC 6.3.2.5). Catalysed by phosphopantothenoylcysteine decarboxylase / phosphopantothenate---cysteine ligase: coaBC (H3L96_00700).
Step 3: (R)-4'-Phosphopantothenoyl-L-cysteine => Pantetheine 4'-phosphate. (R)-4'-Phosphopantothenoyl-L-cysteine <=> Pantetheine 4'-phosphate + CO2 (R03269, EC 4.1.1.36). Catalysed by phosphopantothenoylcysteine decarboxylase / phosphopantothenate---cysteine ligase: coaBC.
Step 4: Pantetheine 4'-phosphate <=> Dephospho-CoA. ATP + Pantetheine 4'-phosphate <=> Diphosphate + Dephospho-CoA (R03035, EC 2.7.7.3). Catalysed by pantetheine-phosphate adenylyltransferase: coaD (H3L96_00300).
Step 5: Dephospho-CoA => CoA. ATP + Dephospho-CoA <=> ADP + CoA (R00130, EC 2.7.1.24). Catalysed by dephospho-CoA kinase: H3L96_01945.

[Pantothenate biosynthesis, valine/L-aspartate => pantothenate (module M00119, partly present)]
Step 1: L-Valine <=> 3-Methyl-2-oxobutanoic acid. L-Valine + 2-Oxoglutarate <=> 3-Methyl-2-oxobutanoic acid + L-Glutamate (R01214, EC 2.6.1.42). Catalysed by branched-chain amino acid aminotransferase: ilvE (H3L96_02380).
Step 2: 3-Methyl-2-oxobutanoic acid => 2-Dehydropantoate. 5,10-Methylenetetrahydrofolate + 3-Methyl-2-oxobutanoic acid + H2O <=> Tetrahydrofolate + 2-Dehydropantoate (R01226, EC 2.1.2.11). Catalysed by 3-methyl-2-oxobutanoate hydroxymethyltransferase: panB (H3L96_11250).
Step 3: 2-Dehydropantoate <=> (R)-Pantoate. Reaction R02472. No gene is listed for this step.
Step 4: New starting compound: L-Aspartate => beta-Alanine. L-Aspartate <=> beta-Alanine + CO2 (R00489, EC 4.1.1.11). Catalysed by aspartate 1-decarboxylase: H3L96_08270.
Step 5: (R)-Pantoate + beta-Alanine => Pantothenate. ATP + (R)-Pantoate + beta-Alanine <=> AMP + Diphosphate + Pantothenate (R02473, EC 6.3.2.1). Catalysed by pantoate--beta-alanine ligase: H3L96_11245.

[Further reactions]
  3-Aminopropanal => beta-Alanine. 3-Aminopropanal + NAD+ + H2O <=> beta-Alanine + NADH + H+ (R00904, EC 1.2.1.3). Catalysed by aldehyde dehydrogenase (NAD+): H3L96_06235.
  CoA + Apo-[acyl-carrier protein] => Acyl-carrier protein + Adenosine 3',5'-bisphosphate. CoA + Apo-[acyl-carrier protein] <=> Adenosine 3',5'-bisphosphate + Acyl-carrier protein (R01625, EC 2.7.8.7, 2.7.8.-). Catalysed by holo-[acyl-carrier protein] synthase: H3L96_09375; 4'-phosphopantetheinyl transferase: H3L96_11225.
  Pyruvate => (S)-2-Acetolactate. (S)-2-Acetolactate + CO2 <=> 2 Pyruvate (R00226, EC 2.2.1.6). Catalysed by acetolactate synthase I/II/III large subunit: ilvB (H3L96_06640); acetolactate synthase I/III small subunit: ilvN (H3L96_06645).
  (S)-2-Acetolactate => (R)-2,3-Dihydroxy-3-methylbutanoate. (R)-2,3-Dihydroxy-3-methylbutanoate + NADP+ <=> (S)-2-Acetolactate + NADPH + H+ (R04439, EC 1.1.1.86). Catalysed by ketol-acid reductoisomerase: ilvC (H3L96_06655).
  (R)-2,3-Dihydroxy-3-methylbutanoate => 3-Methyl-2-oxobutanoic acid. (R)-2,3-Dihydroxy-3-methylbutanoate <=> 3-Methyl-2-oxobutanoic acid + H2O (R04441, EC 4.2.1.9). Catalysed by dihydroxy-acid dehydratase: ilvD (H3L96_09435).
  Pantetheine => Pantetheine 4'-phosphate. ATP + Pantetheine <=> ADP + Pantetheine 4'-phosphate (R02971, EC 2.7.1.33). Catalysed by biotin---[acetyl-CoA-carboxylase] ligase / type III pantothenate kinase: H3L96_11495.
  N-((R)-Pantothenoyl)-L-cysteine => (R)-4'-Phosphopantothenoyl-L-cysteine. ATP + N-((R)-Pantothenoyl)-L-cysteine <=> ADP + (R)-4'-Phosphopantothenoyl-L-cysteine (R04391, EC 2.7.1.33). Catalysed by biotin---[acetyl-CoA-carboxylase] ligase / type III pantothenate kinase: H3L96_11495.

[Modules complete in this genome]
  Valine/isoleucine biosynthesis, pyruvate => valine / 2-oxobutanoate => isoleucine (M00019)
  Coenzyme A biosynthesis, pantothenate => CoA (M00120)
